# Protein export - Pseudoduganella umbonata
KEGG pathway mum03060
Organism: Pseudoduganella umbonata (Prokaryotes > Bacteria > Betaproteobacteria > Pseudoduganella)
Projected from a reference pathway through KEGG orthologs, so not all of it need apply to this organism.
Class: Genetic Information Processing > Folding, sorting and degradation

The protein export is the active transport of proteins from the cytoplasm to the exterior of the cell, or to the periplasmic compartment in Gram-negative bacteria. The sec dependent pathway is the general protein export system that transports newly synthesized proteins into or across the cell membrane. The translocation channel is formed from a conserved trimeric membrane protein complex, called the Sec61/SecY complex. The twin-arginine translocation (Tat) pathway is another protein transport system that transports folded proteins in bacteria, archaea, and chloroplasts. Many Tat systems comprise three functionally different membrane proteins, TatA, TatB, and TatC, but TatA and TatE seem to have overlapping functions, with TatA having by far the more important role.

## Genes
secY (FCL38_22710): preprotein translocase subunit SecY [K03076]
secE (FCL38_22365): preprotein translocase subunit SecE [K03073]
secG (FCL38_12140): preprotein translocase subunit SecG [K03075]
secD (FCL38_18565): protein translocase subunit SecD [K03072]
secF (FCL38_18560): protein translocase subunit SecF [K03074]
yajC (FCL38_18570): preprotein translocase subunit YajC [K03210]
yidC (FCL38_18840): membrane protein insertase YidC [K03217]
secA (FCL38_25725): preprotein translocase subunit SecA [K03070; EC 7.4.2.8]
secB (FCL38_22080): protein-export chaperone SecB [K03071]
FCL38_16495: signal recognition particle protein [K03106; EC 3.6.5.4]
ffs (FCL38_29085): signal recognition particle sRNA small type [K01983]
ftsY (FCL38_25510): signal recognition particle-docking protein FtsY [K03110]
tatA (FCL38_19750): Sec-independent protein translocase subunit TatA [K03116]
tatB (FCL38_19745): Sec-independent protein translocase subunit TatB [K03117]
tatC (FCL38_19740): twin-arginine translocase subunit TatC [K03118]
lepB (FCL38_11090): signal peptidase I [K03100; EC 3.4.21.89]
FCL38_14420: lipoprotein signal peptidase [K03101; EC 3.4.23.36]
